Cellular senescence - Colius striatus (speckled mousebird)
KEGG pathway csti04218
Organism: Colius striatus (speckled mousebird) (Eukaryotes > Animals > Birds > other Telluraves)
Projected from a reference pathway through KEGG orthologs, so not all of it need apply to this organism.
Class: Cellular Processes > Cell growth and death

Interactions and regulation (reference wiring, genes placed by orthology)
- TGFB2/TGFB3 activates TGFBR1/TGFBR2.
- TGFBR1/TGFBR2 activates SMAD2/SMAD3.
- CCND1/CCND2/CCND3 inhibits RB1/RBL1/RBL2 by phosphorylation.
- RB1/RBL1/RBL2 inhibits E2F1 group (E2F1, E2F2, E2F3, E2F5, E2F4).
- E2F1 group induces expression of MYBL2 and FOXM1.
- MYBL2 binds LIN9 group (LIN9, LIN52, LIN54, RBBP4).
- FOXM1 binds LIN9 group.
- PIK3CA group (PIK3CA, PIK3CD, PIK3R1, PIK3R3) indirectly inhibits FOXO1/FOXO3.
- FOXO1/FOXO3 binds SMAD2/SMAD3.
- SIRT1 inhibits FOXO3.
- FOXO3 induces expression of CDKN1A.
- CDKN1A inhibits the complex of CDK2 + CCNA1/CCNA2, the complex of CDK2 + CCNE1/CCNE2 and CCND1/CCND2/CCND3.
- CCND1/CCND2/CCND3 inhibits RB1/RBL1/RBL2 by phosphorylation.
- The complex of CDK2 + CCNE1/CCNE2 inhibits RB1/RBL1/RBL2 by phosphorylation.
- The complex of CDK2 + CCNA1/CCNA2 activates MYBL2 by phosphorylation.
- PTEN inhibits Phosphatidylinositol-3,4,5-trisphosphate.
- Phosphatidylinositol-3,4,5-trisphosphate activates AKT1/AKT2/AKT3.
- AKT1/AKT2/AKT3 inhibits FOXO3 and TSC1/TSC2 by phosphorylation.
- TSC1/TSC2 inhibits RHEB.
- RHEB activates MTOR.
- The complex of SMAD2/SMAD3 + FOXO1/FOXO3 induces expression of CDKN1A.
- CDKN1A inhibits the complex of CDK2 + CCNE1/CCNE2.
- The complex of CDK2 + CCNE1/CCNE2 inhibits RB1/RBL1/RBL2 by phosphorylation.
- CDK2 binds CCNE1/CCNE2.
- KRAS group (KRAS, NRAS, RRAS2, MRAS, HRAS) activates PIK3CA group, RASSF5 and RAF1.
- KRAS group activates Hydroxyl radical/Hydrogen peroxide.
- PIK3CA group activates Phosphatidylinositol-3,4,5-trisphosphate.
- RASSF5 activates HIPK3/HIPK1 and PPP1CA/PPP1CB/PPP1CC.
- PPP1CA/PPP1CB/PPP1CC activates RB1/RBL1/RBL2 by dephosphorylation.
- RAF1 activates MAP2K1/MAP2K2 by phosphorylation.
- MAP2K1/MAP2K2 activates MAPK1 by phosphorylation.
- MAPK1 activates ETS1 and MAPK12 group (MAPK12, MAPK13, MAPK14, MAPK11) by phosphorylation.
- Hydroxyl radical/Hydrogen peroxide activates MAP2K3/MAP2K6.
- MAP2K3/MAP2K6 activates MAPK12 group by phosphorylation.
- The complex of RASSF5 + BTRC/FBXW11 inhibits MDM2.
- The complex of MRE11 + RAD50 + NBN binds RAD50.
- The complex of MRE11 + RAD50 + NBN activates ATM by phosphorylation.
- ATM inhibits SQSTM1.
- ATM activates CHEK2 by phosphorylation.
- SQSTM1 inhibits GATA4.
- GATA4 induces expression of TRAF3IP2.
- TRAF3IP2 indirectly activates NFKB1.
- The complex of RAD9B + RAD1 + HUS1 binds RAD1.
- The complex of RAD9B + RAD1 + HUS1 activates ATR by phosphorylation.
- ATR inhibits SQSTM1.
- CDC25A activates the complex of CDK1 + CCNB2/CCNB3, the complex of CDK2 + CCNE1/CCNE2 and CCND1/CCND2/CCND3.
- The complex of CDK2 + CCNE1/CCNE2 inhibits RB1/RBL1/RBL2 by phosphorylation.
- CCND1/CCND2/CCND3 inhibits RB1/RBL1/RBL2 by phosphorylation.
- GADD45B/GADD45G inhibits the complex of CDK1 + CCNB2/CCNB3.
- CDK2 binds CCNA1/CCNA2.
- CDK1 binds CCNB2/CCNB3.
- Sirolimus inhibits MTOR.
- MTOR inhibits EIF4EBP1 by phosphorylation.
- Calcium cation activates CALML4 group (CALML4, CALM2, CALM1, 104555353 [CALM]) and CAPN11/CAPN2.
- CALML4 group activates PPP3CB group (PPP3CB, PPP3CC, PPP3CA, PPP3R1).
- PPP3CB group activates NFATC1/NFATC2/NFATC3 by dephosphorylation.
- SLC25A6/SLC25A4/SLC25A5 binds the complex of SLC25A6/SLC25A4/SLC25A5 + VDAC1/VDAC2 + PPID.

Genes
- TGFB2 (104560095): transforming growth factor beta-2 isoform X1 [K13376]
- TGFB3 (104562556): transforming growth factor beta-3 [K13377]
- TGFBR1 (104550712): TGF-beta receptor type-1 [K04674; EC 2.7.11.30]
- TGFBR2 (104553607): TGF-beta receptor type-2 [K04388; EC 2.7.11.30]
- SMAD2 (104555523): mothers against decapentaplegic homolog 2 [K04500]
- SMAD3 (104554289): mothers against decapentaplegic homolog 3 [K23605]
- CCND1 (104552006): G1/S-specific cyclin-D1 [K04503]
- CCND2 (104561923): G1/S-specific cyclin-D2 [K10151]
- CCND3 (104559135): G1/S-specific cyclin-D3 [K10152]
- RB1 (104553276): retinoblastoma-associated protein [K06618]
- RBL1 (104560500): retinoblastoma-like protein 1 [K04681]
- RBL2 (104557388): retinoblastoma-like protein 2 [K16332]
- E2F1 (104555941): transcription factor E2F1 [K17454]
- E2F2 (104563305): LOW QUALITY PROTEIN: transcription factor E2F2-like [K09389]
- E2F3 (104552099): transcription factor E2F3 [K06620]
- E2F5 (104551179): transcription factor E2F5 [K04682]
- E2F4 (104555240): transcription factor E2F4 [K04682]
- PIK3CA (104550081): phosphatidylinositol 4,5-bisphosphate 3-kinase catalytic subunit alpha isoform [K00922; EC 2.7.1.153]
- PIK3CD (104553602): phosphatidylinositol 4,5-bisphosphate 3-kinase catalytic subunit delta isoform [K00922; EC 2.7.1.153]
- PIK3R1 (104553746): phosphatidylinositol 3-kinase regulatory subunit alpha isoform X1 [K02649]
- PIK3R3 (104559613): phosphatidylinositol 3-kinase regulatory subunit gamma [K02649]
- FOXO1 (104559546): forkhead box protein O1 [K07201]
- FOXO3 (104559658): forkhead box protein O3 [K09408]
- CDKN1A (104561665): cyclin-dependent kinase inhibitor 1-like [K06625]
- CDK2 (104563677): cyclin-dependent kinase 2 [K02206; EC 2.7.11.22]
- CCNE1 (104556703): G1/S-specific cyclin-E1 [K06626]
- CCNE2 (104558701): G1/S-specific cyclin-E2 [K06626]
- KRAS (104563088): GTPase KRas isoform X1 [K07827]
- NRAS (104551897): GTPase NRas [K07828]
- RRAS2 (104551836): ras-related protein R-Ras2 [K07830]
- MRAS (104550398): ras-related protein M-Ras [K07831]
- HRAS (104559677): GTPase HRas [K02833]
- AKT1 (104558346): RAC-alpha serine/threonine-protein kinase [K04456; EC 2.7.11.1]
- AKT2 (104559631): RAC-beta serine/threonine-protein kinase [K04456; EC 2.7.11.1]
- AKT3 (104563100): RAC-gamma serine/threonine-protein kinase [K04456; EC 2.7.11.1]
- TSC1 (104558696): hamartin isoform X1 [K07206]
- TSC2 (104561655): tuberin [K07207]
- RHEB (104554826): GTP-binding protein Rheb [K07208]
- MTOR (104563287): serine/threonine-protein kinase mTOR [K07203; EC 2.7.11.1]
- PTEN (104563845): phosphatidylinositol 3,4,5-trisphosphate 3-phosphatase and dual-specificity protein phosphatase PTEN [K01110; EC 3.1.3.16, 3.1.3.48, 3.1.3.67]
- SIRT1 (104551471): NAD-dependent protein deacetylase sirtuin-1 [K11411; EC 2.3.1.286]
- CCNA1 (104559240): cyclin-A1 [K06627]
- CCNA2 (104562328): cyclin-A2 [K06627]
- MYBL2 (104549247): myb-related protein B [K21769]
- LIN9 (104555244): protein lin-9 homolog isoform X1 [K21773]
- LIN52 (104549509): protein lin-52 homolog [K21775]
- LIN54 (104550643): protein lin-54 homolog isoform X1 [K21776]
- RBBP4 (104550548): histone-binding protein RBBP4 [K10752]
- FOXM1 (104552480): LOW QUALITY PROTEIN: forkhead box protein M1 [K09406]
- MDM2 (104558169): E3 ubiquitin-protein ligase Mdm2 isoform X1 [K06643; EC 2.3.2.27]
- RASSF5 (104558221): ras association domain-containing protein 5 [K08015]
- BTRC (104549981): F-box/WD repeat-containing protein 1A [K03362]
- FBXW11 (104550695): F-box/WD repeat-containing protein 11 [K03362]
- HIPK3 (104561168): homeodomain-interacting protein kinase 3 [K08826; EC 2.7.11.1]
- HIPK1 (104561746): homeodomain-interacting protein kinase 1 isoform X1 [K08826; EC 2.7.11.1]
- PPP1CA (104551362): serine/threonine-protein phosphatase PP1-alpha catalytic subunit [K06269; EC 3.1.3.16]
- PPP1CB (104554254): serine/threonine-protein phosphatase PP1-beta catalytic subunit [K06269; EC 3.1.3.16]
- PPP1CC (104559158): serine/threonine-protein phosphatase PP1-gamma catalytic subunit [K06269; EC 3.1.3.16]
- RAF1 (104559299): RAF proto-oncogene serine/threonine-protein kinase isoform X1 [K04366; EC 2.7.11.1]
- MAP2K1 (104560517): dual specificity mitogen-activated protein kinase kinase 1 [K04368; EC 2.7.12.2]
- MAP2K2 (104554578): dual specificity mitogen-activated protein kinase kinase 2 [K04369; EC 2.7.12.2]
- MAPK1 (104552957): LOW QUALITY PROTEIN: mitogen-activated protein kinase 1-like [K04371; EC 2.7.11.24]
- ETS1 (104560001): transforming protein p54/c-ets-1-like [K02678]
- MAP2K3 (104557393): dual specificity mitogen-activated protein kinase kinase 3 [K04432; EC 2.7.12.2]
- MAP2K6 (104561297): dual specificity mitogen-activated protein kinase kinase 6 [K04433; EC 2.7.12.2]
- MAPK12 (104553633): mitogen-activated protein kinase 12 [K04441; EC 2.7.11.24]
- MAPK13 (104553743): mitogen-activated protein kinase 13 [K04441; EC 2.7.11.24]
- MAPK14 (104553744): mitogen-activated protein kinase 14 [K04441; EC 2.7.11.24]
- MAPK11 (104561972): mitogen-activated protein kinase 11 [K04441; EC 2.7.11.24]
- GADD45B (104554603): growth arrest and DNA damage-inducible protein GADD45 beta [K04402]
- GADD45G (104556819): growth arrest and DNA damage-inducible protein GADD45 gamma [K04402]
- CDK1 (104555714): cyclin-dependent kinase 1 isoform X1 [K02087; EC 2.7.11.22, 2.7.11.23]
- CCNB2 (104549752): G2/mitotic-specific cyclin-B2 [K21770]
- CCNB3 (104562351): G2/mitotic-specific cyclin-B3 [K21771]
- MRE11 (104550595): double-strand break repair protein MRE11A [K10865]
- RAD50 (104559456): DNA repair protein RAD50 [K10866; EC 3.6.-.-]
- NBN (104553363): nibrin [K10867]
- ATM (104561930): LOW QUALITY PROTEIN: serine-protein kinase ATM-like [K04728; EC 2.7.11.1]
- CHEK2 (104550158): serine/threonine-protein kinase Chk2 [K06641; EC 2.7.11.1]
- RAD9B (104551449): cell cycle checkpoint control protein RAD9B [K10995]
- RAD1 (104551667): cell cycle checkpoint protein RAD1 [K02830; EC 3.1.11.2]
- HUS1 (104557330): checkpoint protein HUS1 [K10903]
- ATR (104549594): LOW QUALITY PROTEIN: serine/threonine-protein kinase ATR [K06640; EC 2.7.11.1]
- CDC25A (104550080): M-phase inducer phosphatase 1 [K06645; EC 3.1.3.48]
- SQSTM1 (104557922): sequestosome-1 isoform X1 [K14381]
- GATA4 (104564161): transcription factor GATA-4 [K09183]
- TRAF3IP2 (104555372): adapter protein CIKS [K21124]
- NFKB1 (104560774): nuclear factor NF-kappa-B p105 subunit [K02580]
- IL6 (104552073): interleukin-6 [K05405]
- 104551534: interleukin-8-like [K10030]
- 104551535: interleukin-8-like [K10030]
- 104556868: interleukin-8 [K10030]
- CXCL9 (104560909): C-X-C motif chemokine 9 [K10030]
- IGFBP3 (104549465): insulin-like growth factor-binding protein 3 [K10138]
- EIF4EBP1 (104552594): eukaryotic translation initiation factor 4E-binding protein 1-like [K07205]
- MAPKAPK2 (104554306): MAP kinase-activated protein kinase 2-like [K04443; EC 2.7.11.1]
- CACNA1D (104561672): voltage-dependent L-type calcium channel subunit alpha-1D [K04851]
- TRPV4 (104556238): LOW QUALITY PROTEIN: transient receptor potential cation channel subfamily V member 4 [K04973]
- CAPN11 (104563449): calpain-1 catalytic subunit [K01367; EC 3.4.22.52]
- CAPN2 (104550979): calpain-2 catalytic subunit [K03853; EC 3.4.22.53]
- CALML4 (104549992): calmodulin-like protein 4 [K02183]
- CALM2 (104553129): calmodulin [K02183]
- 104555353: calmodulin, striated muscle-like [K02183]
- CALM1 (104563365): LOW QUALITY PROTEIN: calmodulin-A-like [K02183]
- PPP3CB (104551307): serine/threonine-protein phosphatase 2B catalytic subunit beta isoform [K04348; EC 3.1.3.16]
- PPP3CC (104551323): serine/threonine-protein phosphatase 2B catalytic subunit gamma isoform [K04348; EC 3.1.3.16]
- PPP3CA (104558890): serine/threonine-protein phosphatase 2B catalytic subunit alpha isoform [K04348; EC 3.1.3.16]
- PPP3R1 (104552021): calcineurin subunit B type 1 [K06268]
- NFATC1 (104562567): nuclear factor of activated T-cells, cytoplasmic 1 [K04446]
- NFATC2 (104557974): nuclear factor of activated T-cells, cytoplasmic 2 [K17332]
- NFATC3 (104551495): LOW QUALITY PROTEIN: nuclear factor of activated T-cells, cytoplasmic 3-like [K17333]
- ITPR1 (104561079): LOW QUALITY PROTEIN: inositol 1,4,5-trisphosphate receptor type 1 [K04958]
- SLC25A6 (104551985): ADP/ATP translocase 3 [K05863]
- SLC25A4 (104553215): LOW QUALITY PROTEIN: ADP/ATP translocase 1 [K05863]
- SLC25A5 (104555685): ADP/ATP translocase 2-like [K05863]
- PPID (104559313): peptidyl-prolyl cis-trans isomerase D [K05864; EC 5.2.1.8]
- VDAC1 (104555616): voltage-dependent anion-selective channel protein 1 [K05862]
- VDAC2 (104551083): voltage-dependent anion-selective channel protein 2 [K15040]
- MCU (104557680): LOW QUALITY PROTEIN: calcium uniporter protein, mitochondrial [K20858]
